PMR6
Organism: Arabidopsis thaliana
Protein name: Probable pectate lyase 13

Ligands in cell-cell communication lists:
- ADPG1 (Polygalacturonase ADPG1): listed by PlantPhoneDB; from STRING
- AT1G02810: listed by PlantPhoneDB; from STRING
- AT1G11590: listed by PlantPhoneDB; from STRING
- AT2G45220: listed by PlantPhoneDB; from STRING
- AT2G47550: listed by PlantPhoneDB; from STRING
- AT3G05620: listed by PlantPhoneDB; from STRING
- AT3G10720: listed by PlantPhoneDB; from STRING
- AT3G15720: listed by PlantPhoneDB; from STRING
- AT3G43270: listed by PlantPhoneDB; from STRING
- AT3G47400: listed by PlantPhoneDB; from STRING
- AT4G02320: listed by PlantPhoneDB; from STRING
- AT4G03930: listed by PlantPhoneDB; from STRING
- AT5G04970: listed by PlantPhoneDB; from STRING
- AT5G19730: listed by PlantPhoneDB; from STRING
- AT5G49180: listed by PlantPhoneDB; from STRING
- AT5G51490: listed by PlantPhoneDB; from STRING
- AT5G51500: listed by PlantPhoneDB; from STRING
- ATPMEPCRB: listed by PlantPhoneDB; from STRING
- PME2 (Pectinesterase 2): listed by PlantPhoneDB; from STRING
- PME3 (Pectinesterase/pectinesterase inhibitor 3): listed by PlantPhoneDB; from STRING
- PME44 (Probable pectinesterase/pectinesterase inhibitor 44): listed by PlantPhoneDB; from STRING
- PMEPCRA: listed by PlantPhoneDB; from STRING
- PPME1 (Pectinesterase PPME1): listed by PlantPhoneDB; from STRING
- QRT1 (Pectinesterase QRT1): listed by PlantPhoneDB; from STRING
- VGDH1: listed by PlantPhoneDB; from STRING